L-valine biosynthesis in Methanotorris formicicus Mc-S-70

Class: Amino-acid biosynthesis. Proteins placed by automatic annotation (unreviewed entries).

Sub-pathway: L-valine from pyruvate
Step 1 of 4: acetolactate synthase (EC 2.2.1.6). Genes: MetfoDRAFT_0331 (H1KX08), MetfoDRAFT_0332 (H1KX09)
  2 pyruvate + H(+) = (2S)-2-acetolactate + CO2 [RHEA:25249]
Step 2 of 4: ketol-acid reductoisomerase (NADP(+)) (EC 1.1.1.86); ketol-acid reductoisomerase [NAD(P)(+)] (EC 1.1.1.383); ketol-acid reductoisomerase (NAD(+)) (EC 1.1.1.382). Genes: ilvC (MetfoDRAFT_0330, H1KX07)
  (2R)-2,3-dihydroxy-3-methylbutanoate + NADP(+) = (2S)-2-acetolactate + NADPH + H(+) [RHEA:22068]
  (2R,3R)-2,3-dihydroxy-3-methylpentanoate + NADP(+) = (S)-2-ethyl-2-hydroxy-3-oxobutanoate + NADPH + H(+) [RHEA:13493]
  (2R)-2,3-dihydroxy-3-methylbutanoate + NAD(+) = (2S)-2-acetolactate + NADH + H(+) [RHEA:30627]
Step 3 of 4: dihydroxy-acid dehydratase (EC 4.2.1.9). Genes: ilvD (MetfoDRAFT_1498, H1L0C4)
  (2R)-2,3-dihydroxy-3-methylbutanoate = 3-methyl-2-oxobutanoate + H2O [RHEA:24809]
  (2R,3R)-2,3-dihydroxy-3-methylpentanoate = (S)-3-methyl-2-oxopentanoate + H2O [RHEA:27694]
Step 4 of 4: branched-chain-amino-acid transaminase (EC 2.6.1.42). Genes: ilvE (MetfoDRAFT_1035, H1KZ15)
  L-valine + 2-oxoglutarate = 3-methyl-2-oxobutanoate + L-glutamate [RHEA:24813]
  L-leucine + 2-oxoglutarate = 4-methyl-2-oxopentanoate + L-glutamate [RHEA:18321]
  L-isoleucine + 2-oxoglutarate = (S)-3-methyl-2-oxopentanoate + L-glutamate [RHEA:24801]
